Organism: Digitaria exilis
Source: MapMan bin assignment (PLAZA 5.0)

Genes assigned to this bin (1):
- Dexi6B01G0005040

MapMan bin: RNA biosynthesis > DNA-dependent RNA polymerase (Pol) complexes > Pol IV catalytic components > subunit 2
Identifier: 15.1.4.2
Parent bin: RNA biosynthesis > DNA-dependent RNA polymerase (Pol) complexes > Pol IV catalytic components
